Organism: Spirodela polyrhiza
Source: SpirodelaCyc enzyme list, placed on PMN pathways by enzyme name (computationally predicted pathway/genome database)

Reactions in order:
1. 5,6,7,8-tetrahydrobiopterin + L-tyrosine + dioxygen => L-dopa + 4a-hydroxy-L-erythro-5,6,7,8-tetrahydrobiopterin (EC 1.14.16.2)
   no enzyme is linked to this step in the database
2. L-dopa + 2-oxoglutarate <=> 3-(3,4-dihydroxyphenyl)pyruvate + L-glutamate (EC 2.6.1.49)
   no enzyme is linked to this step in the database
3. 3-(3,4-dihydroxyphenyl)pyruvate + NAD(P)H + H+ => (R)-3-(3,4-dihydroxyphenyl)lactate + NAD(P)+ (EC 1.1.1.237)
   enzyme: hydroxyphenyllactate dehydrogenase, encoded by SPIPO26G0004100, SPIPO26G0004200
4. (R)-3-(3,4-dihydroxyphenyl)lactate + (E)-caffeoyl-CoA => rosmarinate + coenzyme A (EC 2.3.1.140)
   no enzyme is linked to this step in the database
5. L-phenylalanine => trans-cinnamate + ammonium (EC 4.3.1.25, 4.3.1.24)
   enzyme: phenylalanine ammonia-lyase, encoded by SPIPO1G0003500, SPIPO11G0025500, SPIPO15G0044700
6. H+ + trans-cinnamate + dioxygen + NADPH => H2O + NADP+ + 4-coumarate (EC 1.14.13.11)
   enzyme: cinnamate 4-hydroxylase, encoded by SPIPO29G0013100, SPIPO29G0013200, SPIPO12G0063200, SPIPO6G0058400
7. 4-coumarate + coenzyme A + ATP => (E)-4-coumaroyl-CoA + AMP + diphosphate (EC 6.2.1.12)
   enzyme: 4-coumarate--CoA ligase, encoded by SPIPO12G0053800, SPIPO5G0006100, SPIPO5G0067700, SPIPO10G0010700, SPIPO1G0050800
8. (R+)-3-(4-hydroxyphenyl)lactate + (E)-4-coumaroyl-CoA => 4-coumaroyl-4'-hydroxyphenyllactate + coenzyme A (EC 2.3.1.-)
   no enzyme is linked to this step in the database
9. 4-coumaroyl-4'-hydroxyphenyllactate + a reduced [NADPH-hemoprotein reductase] + dioxygen => 4-coumaroyl-3',4'-dihydroxyphenyllactate + an oxidized [NADPH-hemoprotein reductase] + H2O (EC 1.14.14.-)
   no enzyme is linked to this step in the database
10. 4-coumaroyl-3',4'-dihydroxyphenyllactate + a reduced [NADPH-hemoprotein reductase] + dioxygen => rosmarinate + an oxidized [NADPH-hemoprotein reductase] + H2O (EC 1.14.14.-)
   no enzyme is linked to this step in the database
11. 4-coumaroyl-4'-hydroxyphenyllactate + a reduced [NADPH-hemoprotein reductase] + dioxygen => caffeoyl-4'-hydroxyphenyllactate + an oxidized [NADPH-hemoprotein reductase] + H2O (EC 1.14.14.-)
   no enzyme is linked to this step in the database
   follows step 8
12. caffeoyl-4'-hydroxyphenyllactate + a reduced [NADPH-hemoprotein reductase] + dioxygen => rosmarinate + an oxidized [NADPH-hemoprotein reductase] + H2O (EC 1.14.14.-)
   no enzyme is linked to this step in the database
13. L-tyrosine + 2-oxoglutarate <=> 3-(4-hydroxyphenyl)pyruvate + L-glutamate (EC 2.6.1.1, 2.6.1.57, 2.6.1.5, 2.6.1.27)
   enzyme: tyrosine aminotransferase, encoded by SPIPO18G0015300, SPIPO21G0009700, SPIPO3G0044600
14. 3-(4-hydroxyphenyl)pyruvate + NAD(P)H + H+ => (R+)-3-(4-hydroxyphenyl)lactate + NAD(P)+ (EC 1.1.1.237)
   enzyme: (R+)-3-(4-hydroxyphenyl)lactate:NADP+ oxidoreductase, encoded by SPIPO26G0004100, SPIPO26G0004200

Genes (17): SPIPO26G0004100, SPIPO26G0004200, SPIPO1G0003500, SPIPO11G0025500, SPIPO15G0044700, SPIPO29G0013100, SPIPO29G0013200, SPIPO12G0063200, SPIPO6G0058400, SPIPO12G0053800, SPIPO5G0006100, SPIPO5G0067700, SPIPO10G0010700, SPIPO1G0050800, SPIPO18G0015300, SPIPO21G0009700, SPIPO3G0044600

The pathway described above is: superpathway of rosmarinic acid biosynthesis

Identifier: PWY-5071
Pathway class: Cinnamate Biosynthesis
Sub-pathways: rosmarinic acid biosynthesis II; rosmarinic acid biosynthesis I
Linked pathways: L-tyrosine -> L-tyrosine biosynthesis II
Expected taxonomic range: Tracheophyta
Expected taxonomic range: Tracheophyta
References: PMID 12482446, 12721853, 11943155, 5484678, 15284489, 16133208, 7948897

Summary (from the reference record of this pathway):
General background: This superpathway illustrates the metabolic steps of the rosmarinic acid biosynthesis. Rosmarinic acid (RA) is an ester of caffeic acid and 3,4-dihydrophenyllactic acid and is widely spread in species of the Lamiaceae and Boraginaceae [PMID 12482446] but also occurs in lower plants such as ferns and hornworts [PMID 12721853]. Beside rosmarinic acid its 3'-O-β-glucoside (rosmarinic acid 3'-O-β-glucoside) has been identified in the hornwort Anthoceros agrestis [PMID 16133208] accumulating up to 1% of the cell dry weight. Other rosmarinic acid derivatives of biological importance are lithospermic acid, a conjugate of rosmarinic acid and caffeic acid, and lithospermic acid B a dimer of rosmarinic acid [PMID 12482446]. The biosynthesis of rosmarinic acid has been extensively studied for two reasons. Rosmarinic acid has been shown to be a useful compound with regard to medicine virtue and as food additive. In addition, RA is considered as a preformed, constitutively accumulated compound involved in the defense against microbes. The other reason was the challenge to unravel the interesting biosynthesis consisting of two parallel biosynthetic pathways that have to be regulated in a coordinated manner [PMID 11943155]. About the pathway: RA biosynthesis has been first investigated in Mentha arvense and Mentha piperita [PMID 5484678] confirming the involvement of two parallel pathways for the making of rosmarinic acid. The metabolic origin for the formation of the two crucial compounds coumaroyl-CoA and 4-hydroxyphenyllactate was identified as L-phenylalanine and L-tyrosine, respectively. The most experimental support for the RA biosynthesis has been obtained from species of the Lamiaceae family (Coleus blumei, Anchusa officinalis) elucidating the detailed enzymatic steps resulting in the formation of RA (rosmarinic acid biosynthesis I) [PMID 12482446]. Coumaroyl-CoA is one of the essential components being used for the assembly of rosmarinic acid. It is derived from L-phenylalanine in three well characterized enzymatic steps in plants catalyzed by L-phenylalanine-ammonia-lyase (PAL), cinnamic acid 4-hydroxylase (C4H) and 4-coumaric acid-CoA ligase (4CL) (compare phenylpropanoid biosynthesis, initial reactions). The other metabolic branch contributing to the biosynthesis of RA originates from L-tyrosine resulting in the formation of 4-hydroxyphenyllactate (4HPL). The two moieties of the parallel pathways are connected by rosmarinic acid synthase (RAS) catalyzing a transesterification reaction. The RAS accepted caffeoyl-CoA and 3,4-dihydroxyphenyllactic acid (DHPL) resulting in the formation of rosmarinic acid. It should be noted that only the R(+)-stereoisomer of 3,4-dihydroxyphenyllactic acid is accepted by the RAS. On the other side 4-coumaroyl-CoA and either DHPL or its monohydroxylated isomer, 4-hydroxyphenyllactic acid (pHPL) was converted to their corresponding coumaroyl-hydroxyphenyllactates. The enzymatic capability of RAS and the precedent enzyme hydroxypuruvate reductase [PMID 15284489] to accept different substrates (mono- or dihydroxylated forms of phenyllactates/phenylacetates) prompted the proposition for a potential second biosynthetic route for RA (rosmarinic acid biosynthesis II). The enzyme catalyzing the entry step into this potential pathway is tyrosine hydroxylase (EC 1.14.16.2) and has been purified from Portulaca grandiflora. The formation of L-3,4-dihydroxyphenylalanine (DOPA) can also be accomplished by the action of polyphenol oxidases (EC 1.10.3.1) (e.g. [PMID 7948897]). It is not known precisely at what stage or order in the rosmarinic acid biosynthesis the two hydroxygroups in the 3- and 3'-position of the phenolic rings of 4-coumaroyl-4'-hydroxyphenyllactate are introduced. These two last steps are catalyzed by two separate cytochrome P450 dependent monooxygenases introducing hydroxyl groups to the 3- and 3'-position of 4-coumaroyl-4'-hydroxyphenyllactate [PMID 11943155]. Whereas the 3-hydroxylation of this hydroxycinnamic acid ester has been established the 3'-hydroxylation has yet to be fully characterized.
